NAD metabolism in Streptococcus infantarius subsp infantarius CJ18
Subsystem of AGORA2 Streptococcus infantarius subsp infantarius CJ18, a genome-scale metabolic model of Streptococcus infantarius subsp infantarius CJ18, version 2.01. It holds 17 reactions and 20 genes.

1. L-aspartate oxidase, EC 1.4.3.16
   L-aspartate + H2O + O2 => Hydrogen peroxide + Ammonium + Oxaloacetate  (cytosol)
   Genes: SINF_RS08555 or WP_043914822.1
   MetaNetX MNXR81763

2. L-aspartate oxidase, EC 1.4.3.16
   L-aspartate + Fumarate => H+ + Iminoaspartate + Succinate  (cytosol)

3. quinolinate synthase, EC 4.1.99.-
   Dihydroxyacetone phosphate + Iminoaspartate => 2 H2O + phosphate + quinolinate(2-)  (cytosol)
   Genes: 1069533.5.1712.peg
   MetaNetX MNXR84092

4. Nicotinate-Nucleotide Diphosphorylase (Carboxylating), EC 2.4.2.19
   2 H+ + 5-Phospho-alpha-D-ribose 1-diphosphate + quinolinate(2-) => CO2 + Nicotinate D-ribonucleotide + Diphosphate  (cytosol)
   Genes: 1069533.5.1710.peg
   Rhea 12736; KEGG R03348; MetaNetX MNXR101980

5. Nicotinate-Nucleotide Adenylyltransferase, EC 2.7.7.1, 2.7.7.18
   ATP + H+ + Nicotinate D-ribonucleotide => Deamino-NAD+ + Diphosphate  (cytosol)
   Genes: 1069533.5.1641.peg
   Rhea 22863; KEGG R03005; MetaNetX MNXR101978

6. NAD synthase (nh3), EC 6.3.1.5, 6.3.5.1
   ATP + Deamino-NAD+ + Ammonium => AMP + H+ + NAD+ + Diphosphate  (cytosol)
   Genes: 1069533.5.400.peg
   Rhea 21191; KEGG R00189; MetaNetX MNXR101897

7. NAD Synthase (Glutamine-Hydrolysing), EC 6.3.5.1
   ATP + Deamino-NAD+ + L-glutamine + H2O => AMP + L-glutamate + H+ + NAD+ + Diphosphate  (cytosol)
   Genes: WP_014334168.1
   Rhea 24387; KEGG R00257; MetaNetX MNXR97678

8. Nicotinate-nucleotide dimethylbenzimidazole phosphoribosyltransferase, EC 2.4.2.21
   5,6-Dimethylbenzimidazole + Nicotinate D-ribonucleotide => N1-(5-Phospho-alpha-D-ribosyl)-5,6-dimethylbenzimidazole + H+ + Nicotinate  (cytosol)
   MetaNetX MNXR3837

9. NAPRTase, EC 2.4.2.11
   H+ + Nicotinate + 5-Phospho-alpha-D-ribose 1-diphosphate => Nicotinate D-ribonucleotide + Diphosphate  (cytosol)
   Genes: WP_014334356.1 or SINF_RS02260
   MetaNetX MNXR101910

10. nucleotide phosphatase, EC 2.4.2.1
   H+ + Nicotinate + alpha-D-Ribose 1-phosphate <=> Nicotinate D-ribonucleoside + phosphate  (cytosol)
   Genes: (SINF_RS03875 or SINF_RS03860 or SINF_RS00260) or (WP_043914685.1 or WP_014334569.1 or WP_014334572.1)
   MetaNetX MNXR3856

11. L-aspartate oxidase, EC 1.4.3.16
   L-aspartate + O2 => Hydrogen peroxide + H+ + Iminoaspartate  (cytosol)
   Genes: 1069533.5.1711.peg
   MetaNetX MNXR81767

12. NAD Kinase, EC 2.7.1.23
   ATP + NAD+ => ADP + H+ + NADP+  (cytosol)
   Genes: SINF_RS04485
   Rhea 18632; KEGG R00104; MetaNetX MNXR101882

13. NAD kinase (dTTP), EC 2.7.1.23
   dTTP + NAD+ => dTDP + H+ + NADP+  (cytosol)
   Genes: SINF_RS04485
   MetaNetX MNXR94325

14. NMN phosphatase, EC 3.1.3.2
   ADP + H+ + NMN => ATP + N-Ribosylnicotinamide  (cytosol)
   Genes: SINF_RS05335
   MetaNetX MNXR4644

15. Purine-Nucleoside Phosphorylase, EC 2.4.2.-, 2.4.2.1
   phosphate + N-Ribosylnicotinamide <=> H+ + Nicotinamide + alpha-D-Ribose 1-phosphate  (cytosol)
   Genes: (SINF_RS03875 or SINF_RS00260 or SINF_RS03860) or SINF_RS03860 or (WP_043914685.1 or WP_014334569.1 or WP_014334572.1)
   KEGG R02294; MetaNetX MNXR103048

16. nicotinamidase, EC 3.5.1.19
   H2O + Nicotinamide => Nicotinate + Ammonium  (cytosol)
   Genes: SINF_RS08280
   MetaNetX MNXR83458

17. NADH peroxidase
   Hydrogen peroxide + H+ + NADH => 2 H2O + NAD+  (cytosol)
   Genes: SINF_RS05195 or SINF_RS05195

Genes: SINF_RS08555, WP_043914822.1, 1069533.5.1711.peg, SINF_RS04485, 1069533.5.400.peg, WP_014334168.1, WP_014334356.1, SINF_RS02260, SINF_RS05335, SINF_RS08280, 1069533.5.1641.peg, 1069533.5.1710.peg, SINF_RS03875, SINF_RS03860, SINF_RS00260, WP_043914685.1, WP_014334569.1, WP_014334572.1, SINF_RS05195, 1069533.5.1712.peg